Organism: Rhizopus microsporus ATCC 52813. Proteins placed by automatic annotation (unreviewed entries).

Sub-pathway: sulfite from sulfate
Step 1 of 3: sulfate adenylyltransferase (EC 2.7.7.4); adenylyl-sulfate kinase (EC 2.7.1.25). Genes: MET3 (RHIMIDRAFT_218629, A0A2G4SL52)
  sulfate + ATP + H(+) = adenosine 5'-phosphosulfate + diphosphate [RHEA:18133]
  adenosine 5'-phosphosulfate + ATP = 3'-phosphoadenylyl sulfate + ADP + H(+) [RHEA:24152]
Step 2 of 3: adenylyl-sulfate kinase (EC 2.7.1.25). Genes: RHIMIDRAFT_210066 (A0A2G4T918)
  adenosine 5'-phosphosulfate + ATP = 3'-phosphoadenylyl sulfate + ADP + H(+) [RHEA:24152]

Pathway: hydrogen sulfide biosynthesis (sulfur metabolism) in Rhizopus microsporus ATCC 52813.
